# Carubv10023063m.g targets

Organism: Capsella rubella
Source: PlantRegMap
Method: promoter scan with the factor's binding motif, no further support

Genes with the motif in their promoter (144):
Carubv10027755m.g Carubv10019519m.g Carubv10023957m.g Carubv10009871m.g Carubv10020829m.g Carubv10019962m.g Carubv10014944m.g Carubv10002952m.g Carubv10018023m.g Carubv10017287m.g Carubv10000406m.g Carubv10023810m.g Carubv10006413m.g Carubv10018536m.g Carubv10009828m.g Carubv10026957m.g Carubv10024650m.g Carubv10026022m.g Carubv10015696m.g Carubv10025115m.g Carubv10022423m.g Carubv10015247m.g Carubv10016483m.g Carubv10023501m.g Carubv10002120m.g
Carubv10019859m.g Carubv10009967m.g Carubv10011077m.g Carubv10008231m.g Carubv10008453m.g Carubv10002427m.g Carubv10009494m.g Carubv10001398m.g Carubv10021229m.g Carubv10027138m.g Carubv10021373m.g Carubv10019569m.g Carubv10021174m.g Carubv10027454m.g Carubv10024705m.g Carubv10026567m.g Carubv10014404m.g Carubv10010142m.g Carubv10009702m.g Carubv10015537m.g Carubv10005449m.g Carubv10019131m.g Carubv10015506m.g Carubv10010163m.g Carubv10017158m.g
Carubv10007753m.g Carubv10015181m.g Carubv10013855m.g Carubv10007438m.g Carubv10025689m.g Carubv10019886m.g Carubv10007579m.g Carubv10016182m.g Carubv10012037m.g Carubv10018620m.g Carubv10014856m.g Carubv10011884m.g Carubv10025663m.g Carubv10003874m.g Carubv10028478m.g Carubv10005195m.g Carubv10001368m.g Carubv10014331m.g Carubv10009030m.g Carubv10025154m.g Carubv10004097m.g Carubv10013007m.g Carubv10013538m.g Carubv10011571m.g Carubv10003120m.g
Carubv10012726m.g Carubv10009644m.g Carubv10019675m.g Carubv10025328m.g Carubv10009838m.g Carubv10009370m.g Carubv10007480m.g Carubv10003032m.g Carubv10021149m.g Carubv10009937m.g Carubv10014579m.g Carubv10000976m.g Carubv10012739m.g Carubv10016658m.g Carubv10010881m.g Carubv10017767m.g Carubv10009468m.g Carubv10010834m.g Carubv10022428m.g Carubv10026461m.g Carubv10013321m.g Carubv10022943m.g Carubv10012778m.g Carubv10019026m.g Carubv10009822m.g
Carubv10002451m.g Carubv10012738m.g Carubv10019987m.g Carubv10028655m.g Carubv10019927m.g Carubv10017109m.g Carubv10007446m.g Carubv10025883m.g Carubv10003980m.g Carubv10015584m.g Carubv10023043m.g Carubv10014952m.g Carubv10014561m.g Carubv10011636m.g Carubv10002692m.g Carubv10012593m.g Carubv10023767m.g Carubv10021304m.g Carubv10008452m.g Carubv10007320m.g Carubv10007938m.g Carubv10024473m.g Carubv10009461m.g Carubv10018556m.g Carubv10020146m.g
Carubv10002239m.g Carubv10023913m.g Carubv10002568m.g Carubv10010052m.g Carubv10012566m.g Carubv10027809m.g Carubv10022705m.g Carubv10024166m.g Carubv10026523m.g Carubv10022035m.g Carubv10005377m.g Carubv10027920m.g Carubv10005215m.g Carubv10016649m.g Carubv10003977m.g Carubv10021734m.g Carubv10024908m.g Carubv10020189m.g Carubv10022961m.g
